# Redox homeostasis > glutathione-based redox regulation > glutathione biosynthesis

Organism: Ceratophyllum demersum
Source: MapMan bin assignment (PLAZA 5.0)

Redox homeostasis > glutathione-based redox regulation > glutathione biosynthesis > gamma-glutamyl:cysteine ligase (2):
CDE11G0240 CDE09G0774

Redox homeostasis > glutathione-based redox regulation > glutathione biosynthesis > glutathione synthetase (GS) (1):
CDE02G2107

Identifier: 10.3.1
Parent bin: Redox homeostasis > glutathione-based redox regulation
Child terms with annotated genes: Redox homeostasis > glutathione-based redox regulation > glutathione biosynthesis > gamma-glutamyl:cysteine ligase (2); Redox homeostasis > glutathione-based redox regulation > glutathione biosynthesis > glutathione synthetase (GS) (1)
